Dimethylallyl diphosphate biosynthesis in Saccharomonospora piscinae

Class: Isoprenoid biosynthesis. Proteins placed by automatic annotation (unreviewed entries).

Sub-pathway: dimethylallyl diphosphate from (2E)-4-hydroxy-3-methylbutenyl diphosphate
Step 1 of 1: 4-hydroxy-3-methylbut-2-enyl diphosphate reductase (EC 1.17.7.4). Genes: ispH (B1813_09525, A0A1V9A5S5)
  dimethylallyl diphosphate + 2 oxidized [2Fe-2S]-[ferredoxin] + H2O = (2E)-4-hydroxy-3-methylbut-2-enyl diphosphate + 2 reduced [2Fe-2S]-[ferredoxin] + 2 H(+) [RHEA:24825]
  isopentenyl diphosphate + 2 oxidized [2Fe-2S]-[ferredoxin] + H2O = (2E)-4-hydroxy-3-methylbut-2-enyl diphosphate + 2 reduced [2Fe-2S]-[ferredoxin] + 2 H(+) [RHEA:24488]

Sub-pathway: dimethylallyl diphosphate from isopentenyl diphosphate
Step 1 of 1: isopentenyl-diphosphate Delta-isomerase (EC 5.3.3.2). Genes: idi (B1813_12970, A0A1V9A798)
  isopentenyl diphosphate = dimethylallyl diphosphate [RHEA:23284]
